Exchange and demand reactions in Ogataea polymorpha
Subsystem of BIOMASS (hanpo-GEM), a genome-scale metabolic model of Ogataea polymorpha. It holds 240 reactions.

Boundary reactions, extracellular, leaves the system: (1->3)-beta-D-glucan; (R)-carnitine; (R)-lactate; (R)-mevalonate; (R)-pantothenate; (R,R)-2,3-butanediol; (S)-3-methyl-2-oxopentanoate; (S)-lactate; (S)-malate; 1-(sn-glycero-3-phospho)-1D-myo-inositol; 1-acylglycerophosphocholine; 2'-deoxyadenosine; 2'-deoxyguanosine; 2'-deoxyinosine; 2'-deoxyuridine; 2-isopropylmalate; 2-methylbutanal; 2-methylbutanol; 2-methylbutyl acetate; 2-oxoglutarate; 2-phenylethanol; 3-methylbutanal; 4-aminobenzoate; 5-aminolevulinate; 5-formyltetrahydrofolic acid; 7,8-diaminononanoate; 8-amino-7-oxononanoate; 9H-xanthine; acetaldehyde; acetate; adenine; adenosine 3',5'-bismonophosphate; adenosine; allantoate; allantoin; trehalose; alpha-D-glucosamine 6-phosphate; biotin; carbon dioxide; choline; citrate; cytidine; cytosine; D-arabinose; D-fructose; D-galactose; D-galacturonate; D-glucitol; D-mannose; D-ribose; D-xylose; decanoate; deoxycytidine; dTTP; episterol; ergosterol; ethanol; ethanolamine; ethyl acetate; fecosterol; FMN; folate; formate; fumarate; gamma-aminobutyrate; glutathione disulfide; glutathione; glycerol; L-glycine; glycolaldehyde; glyoxylate; guanine; guanosine; hexadecanal; hypoxanthine; indol-3-ylacetaldehyde; inosine; isoamyl acetate; isoamylol; isobutanol; isobutyl acetate; isobutyraldehyde; L-alanine; L-arabinitol; L-arabinose; L-arginine; L-asparagine; L-aspartate; L-cysteine; L-glucitol; L-glutamate; L-glutamine; L-histidine; L-homoserine; L-isoleucine; L-leucine; L-lysine; L-methionine; L-phenylalanine; L-proline; L-serine; L-sorbose; L-threonine; L-tryptophan; L-tyrosine; L-valine; lanosterol; laurate; maltose; myo-inositol; N,N'-diformyldityrosine; nicotinate; NMN; octanoate; ornithine; oxaloacetate; palmitate; palmitoleate; pectin; phenethyl acetate; phenylacetaldehyde; potassium; putrescine; pyridoxine; pyruvate; riboflavin; S-adenosyl-L-methionine; S-methyl-L-methionine; sn-glycero-3-phosphocholine; sodium; spermidine; spermine; stearate; succinate; sucrose; sulphite; taurine; TDP; thiamine; TMP; thymidine; tryptophol; uracil; urea; uridine; xanthosine; xylitol; zymosterol; 14-demethyllanosterol; ergosta-5,7,22,24(28)-tetraen-3beta-ol.
Boundary reactions, extracellular, leaves the system: butyrate; hexanoate; oleate; myristate; raffinose; melibiose; cysteamine; methanol; Ala-Gly; 3-oxalomalate(3-); 6-O-alpha-D-glucopyranosyl-D-fructofuranose; 5-dehydro-D-gluconate; D-tagatose; turanose; D-glucose 6-phosphate; alpha-maltotriose; D-glucose 1-phosphate; methyl alpha-D-glucopyranoside; D-Glucosamine; glycerone; Ala-Gln; Ala-Leu; Gly-Gln; Ala-His; Gly-Asn; Ala-Glu; Gly-Met; Ala-Asp; Gly-Glu; Ala-Thr; Met-Ala; L-citrulline; 2-aminobutanoate; choline phosphate; glycerol 1-phosphate; 2-phospho-D-glyceric acid; GMP; 3-phospho-serine; O-phosphonatooxy-D-serine(2-); diphosphate; triphosphate; phosphoenolpyruvate; N(omega)-phospho-L-arginine; carbamoyl phosphate; O-phosphoethanolamine; cysteamine S-phosphate; guanosine 2'-monophosphate; glycerol 2-phosphate(2-); 3'-GMP; 2-phosphoglycolate; 6-phospho-D-gluconate; D-mannose 6-phosphate; 2',3'-cyclic GMP; O(4)-phospho-L-tyrosine; O-phospho-L-threonine; 3-phosphonato-D-glycerate(3-); adenosine 2'-phosphate; 3'-AMP; 2',3'-cyclic AMP; D-mannose 1-phosphate; AMP; N(alpha)-acetyl-L-methionine; L-Methionine S-oxide; 3-sulfino-L-alanine; N-acetyl-L-cysteine; L-cysteate; 2-hydroxyethane-1-sulfonate; acetoacetate; N-acetyl-L-glutamate; UMP; CMP; thymidine 5'-monophosphate; thymidine 3'-monophosphate; cytidine 2'-phosphate; uridine 2'-phosphate; 3'-UMP; 2',3'-cyclic CMP; 2',3'-cyclic UMP.
Boundary reactions, extracellular, both ways: ammonium; D-glucose; H+; iron(2+); oxygen; phosphate; sulphate; H2O.
Boundary reactions, extracellular, closed by default: bicarbonate.
Boundary reactions, cytoplasm, leaves the system: biomass.
Boundary reactions, cytoplasm, closed by default: lipid backbone; lipid chain.